Cysteine and methionine metabolism - Campylobacter devanensis
KEGG pathway cdev00270
Organism: Campylobacter devanensis (Prokaryotes > Bacteria > Campylobacterota > Campylobacter)
Genes are placed on KEGG's reference pathway by orthology. The organism may not use every step.
Class: Metabolism > Amino acid metabolism

[Cysteine biosynthesis, serine => cysteine (module M00021, complete in this genome)]
1) L-Serine <=> O-Acetyl-L-serine. L-Serine + Acetyl-CoA <=> O-Acetyl-L-serine + CoA (R00586, EC 2.3.1.30). Catalysed by serine O-acetyltransferase: cysE (CIGN_0950).
2) O-Acetyl-L-serine + Hydrogen sulfide => L-Cysteine. O-Acetyl-L-serine + Hydrogen sulfide <=> L-Cysteine + Acetate (R00897, EC 2.5.1.47). Catalysed by cysteine synthase: cysK (CIGN_0769).

[Methionine biosynthesis, aspartate => homoserine => methionine (module M00017, partly present)]
1) L-Aspartate => 4-Phospho-L-aspartate. ATP + L-Aspartate <=> ADP + 4-Phospho-L-aspartate (R00480, EC 2.7.2.4). Catalysed by aspartate kinase: lysC (CIGN_0758).
2) 4-Phospho-L-aspartate => L-Aspartate 4-semialdehyde. L-Aspartate 4-semialdehyde + Orthophosphate + NADP+ <=> 4-Phospho-L-aspartate + NADPH + H+ (R02291, EC 1.2.1.11). Catalysed by aspartate-semialdehyde dehydrogenase: asd (CIGN_1417).
3) L-Aspartate 4-semialdehyde <=> L-Homoserine. L-Homoserine + NAD+ <=> L-Aspartate 4-semialdehyde + NADH + H+ (R01773, EC 1.1.1.3). Catalysed by homoserine dehydrogenase: hom (CIGN_0364). Alternatively: L-Homoserine + NADP+ <=> L-Aspartate 4-semialdehyde + NADPH + H+ (R01775, EC 1.1.1.3). Catalysed by homoserine dehydrogenase: hom.
4) L-Homoserine <=> O-Succinyl-L-homoserine. Succinyl-CoA + L-Homoserine <=> CoA + O-Succinyl-L-homoserine (R01777, EC 2.3.1.46). Catalysed by homoserine O-acetyltransferase/O-succinyltransferase: metX (CIGN_1070).
5) O-Succinyl-L-homoserine => L-Cystathionine. Reaction R03260. No gene is listed for this step.
6) From the product of step 3: L-Homoserine => O-Phospho-L-homoserine. ATP + L-Homoserine <=> ADP + O-Phospho-L-homoserine (R01771, EC 2.7.1.39). Catalysed by homoserine kinase: thrB (CIGN_0324).
7) O-Phospho-L-homoserine => L-Cystathionine. Reaction R13363. No gene is listed for this step.
8) L-Cystathionine => L-Homocysteine. Reaction R01286. No gene is listed for this step.
9) L-Homocysteine => L-Methionine. 5-Methyltetrahydropteroyltri-L-glutamate + L-Homocysteine <=> Tetrahydropteroyltri-L-glutamate + L-Methionine (R04405, EC 2.1.1.14). Catalysed by 5-methyltetrahydropteroyltriglutamate--homocysteine methyltransferase: metE (CIGN_0811).

[Methionine degradation (module M00035, partly present)]
1) L-Methionine => S-Adenosyl-L-methionine. Orthophosphate + Diphosphate + S-Adenosyl-L-methionine <=> ATP + L-Methionine + H2O (R00177, EC 2.5.1.6). Catalysed by S-adenosylmethionine synthetase: metK (CIGN_0802).
2) S-Adenosyl-L-methionine => S-Adenosyl-L-homocysteine. S-Adenosyl-L-methionine + DNA cytosine <=> S-Adenosyl-L-homocysteine + 5-Methylcytosine in DNA (R04858, EC 2.1.1.37). Catalysed by DNA (cytosine-5)-methyltransferase 1: CIGN_0209.
3) S-Adenosyl-L-homocysteine => L-Homocysteine. Reaction R00192. No gene is listed for this step.
4) L-Serine + L-Homocysteine => L-Cystathionine. Reaction R01290. No gene is listed for this step.

[Further reactions]
* 5'-Methylthioadenosine => 5-Methylthio-D-ribose. 5'-Methylthioadenosine + H2O <=> Adenine + 5-Methylthio-D-ribose (R01401, EC 3.2.2.9). Catalysed by adenosylhomocysteine/aminodeoxyfutalosine nucleosidase: pfs (CIGN_1333).
* 5'-Methylthioadenosine => S-Methyl-5-thio-D-ribose 1-phosphate. 5'-Methylthioadenosine + Orthophosphate <=> Adenine + S-Methyl-5-thio-D-ribose 1-phosphate (R01402, EC 2.4.2.28). Catalysed by purine-nucleoside/S-methyl-5'-thioadenosine phosphorylase / adenosine deaminase: CIGN_1403.
* S-Adenosyl-L-homocysteine => S-Ribosyl-L-homocysteine. S-Adenosyl-L-homocysteine + H2O <=> S-Ribosyl-L-homocysteine + Adenine (R00194, EC 3.2.2.9). Catalysed by adenosylhomocysteine/aminodeoxyfutalosine nucleosidase: pfs.
* S-Ribosyl-L-homocysteine => L-Homocysteine. S-Ribosyl-L-homocysteine <=> (S)-4,5-Dihydroxypentane-2,3-dione + L-Homocysteine (R01291, EC 4.4.1.21). Catalysed by S-ribosylhomocysteine lyase: luxS (CIGN_0660).
* Methanethiol => L-Methionine. O-Acetyl-L-homoserine + Methanethiol <=> L-Methionine + Acetate (R00651, EC 2.5.1.49). Catalysed by O-acetylhomoserine (thiol)-lyase: metY (CIGN_0771).
* L-Homoserine => O-Acetyl-L-homoserine. Acetyl-CoA + L-Homoserine <=> CoA + O-Acetyl-L-homoserine (R01776, EC 2.3.1.31). Catalysed by homoserine O-acetyltransferase/O-succinyltransferase: metX.
* O-Acetyl-L-homoserine => L-Homocysteine. O-Acetyl-L-homoserine + Hydrogen sulfide <=> L-Homocysteine + Acetate (R01287, EC 2.5.1.49). Catalysed by O-acetylhomoserine (thiol)-lyase: metY.
* O-Acetyl-L-homoserine => L-Homocysteine. O-Acetyl-L-homoserine + Thiosulfate + Thioredoxin + H+ <=> L-Homocysteine + Sulfite + Thioredoxin disulfide + Acetate (R02026). Catalysed by O-acetylhomoserine (thiol)-lyase: metY.
* 2-Oxobutanoate <=> (S)-2-Aminobutanoate. (S)-2-Aminobutanoate + 2-Oxoglutarate <=> 2-Oxobutanoate + L-Glutamate (R10991, EC 2.6.1.42). Catalysed by branched-chain amino acid aminotransferase: ilvE (CIGN_0332).
* 3-Sulfino-L-alanine => 3-Sulfinylpyruvate. 3-Sulfino-L-alanine + 2-Oxoglutarate <=> 3-Sulfinylpyruvate + L-Glutamate (R02619, EC 2.6.1.1). Catalysed by aspartate aminotransferase: aspB (CIGN_0951).
* L-Cysteine <=> Mercaptopyruvate. L-Cysteine + 2-Oxoglutarate <=> Mercaptopyruvate + Glutamate (R00896, EC 2.6.1.1). Catalysed by aspartate aminotransferase: aspB.
* L-Cysteate <=> 3-Sulfopyruvate. L-Cysteate + 2-Oxoglutarate <=> 3-Sulfopyruvate + L-Glutamate (R02433, EC 2.6.1.1). Catalysed by aspartate aminotransferase: aspB.
* O-Phospho-L-serine <=> 3-Phosphonooxypyruvate. O-Phospho-L-serine + 2-Oxoglutarate <=> 3-Phosphonooxypyruvate + L-Glutamate (R04173, EC 2.6.1.52). Catalysed by phosphoserine aminotransferase: serC (CIGN_1260).
* 3-Phosphonooxypyruvate <=> 3-Phospho-D-glycerate. 3-Phospho-D-glycerate + NAD+ <=> 3-Phosphonooxypyruvate + NADH + H+ (R01513, EC 1.1.1.95). Catalysed by D-3-phosphoglycerate dehydrogenase / 2-oxoglutarate reductase: serA (CIGN_0588).
* O-Phospho-L-serine => L-Cysteine. O-Phospho-L-serine + Hydrogen sulfide <=> L-Cysteine + Orthophosphate (R07274, EC 2.5.1.47). Catalysed by cysteine synthase: cysK.
* (2R)-3-Sulfolactate <=> 3-Sulfopyruvate. (2R)-3-Sulfolactate + NAD+ <=> 3-Sulfopyruvate + NADH + H+ (R07136, EC 1.1.1.37). Catalysed by malate dehydrogenase: mdh (CIGN_0845).

[Modules complete in this genome]
* Cysteine biosynthesis, serine => cysteine (M00021)
